Beta-ketoadipate pathway in Vreelandella songnenensis

Class: Aromatic compound metabolism. Proteins placed by automatic annotation (unreviewed entries).

Sub-pathway: 5-oxo-4,5-dihydro-2-furylacetate from catechol
Step 3 of 3: muconolactone Delta-isomerase (EC 5.3.3.4). Genes: B0H98_104157 (A0A2T0V3V6)
  (S)-muconolactone = (4,5-dihydro-5-oxofuran-2-yl)-acetate [RHEA:12348]
